DTTP biosynthesis in Sphingobacterium lactis

Class: Pyrimidine metabolism. Proteins placed by automatic annotation (unreviewed entries).

Member: thymidylate synthase (EC 2.1.1.45). Genes: thyA (SAMN05421877_11520, A0A1H6CEJ5)
  dUMP + (6R)-5,10-methylene-5,6,7,8-tetrahydrofolate = 7,8-dihydrofolate + dTMP [RHEA:12104]
